Pathway: Lysine biosynthesis - Arenibacter algicola
KEGG pathway aalg00300
Organism: Arenibacter algicola (Prokaryotes > Bacteria > Bacteroidota > Arenibacter)
Derived from the reference map by orthology, which does not show that the pathway is active here.
Class: Metabolism > Amino acid metabolism

## Lysine biosynthesis, DAP aminotransferase pathway, aspartate => lysine (module M00527, complete in this genome)
(1) L-Aspartate => 4-Phospho-L-aspartate. ATP + L-Aspartate <=> ADP + 4-Phospho-L-aspartate (R00480, EC 2.7.2.4). Catalysed by aspartate kinase: lysC (AREALGSMS7_01891); bifunctional aspartokinase / homoserine dehydrogenase 1: AREALGSMS7_00364, AREALGSMS7_02875.
(2) 4-Phospho-L-aspartate => L-Aspartate 4-semialdehyde. L-Aspartate 4-semialdehyde + Orthophosphate + NADP+ <=> 4-Phospho-L-aspartate + NADPH + H+ (R02291, EC 1.2.1.11). Catalysed by aspartate-semialdehyde dehydrogenase: asd (AREALGSMS7_01214).
(3) L-Aspartate 4-semialdehyde => (2S,4S)-4-Hydroxy-2,3,4,5-tetrahydrodipicolinate. L-Aspartate 4-semialdehyde + Pyruvate <=> (2S,4S)-4-Hydroxy-2,3,4,5-tetrahydrodipicolinate + H2O (R10147, EC 4.3.3.7). Catalysed by 4-hydroxy-tetrahydrodipicolinate synthase: AREALGSMS7_01171, AREALGSMS7_01292, AREALGSMS7_01908, AREALGSMS7_04654.
(4) (2S,4S)-4-Hydroxy-2,3,4,5-tetrahydrodipicolinate => 2,3,4,5-Tetrahydrodipicolinate. 2,3,4,5-Tetrahydrodipicolinate + NAD+ + H2O <=> (2S,4S)-4-Hydroxy-2,3,4,5-tetrahydrodipicolinate + NADH + H+ (R04198, EC 1.17.1.8). Catalysed by 4-hydroxy-tetrahydrodipicolinate reductase: dapB (AREALGSMS7_02697). Alternatively: 2,3,4,5-Tetrahydrodipicolinate + NADP+ + H2O <=> (2S,4S)-4-Hydroxy-2,3,4,5-tetrahydrodipicolinate + NADPH + H+ (R04199, EC 1.17.1.8). Catalysed by 4-hydroxy-tetrahydrodipicolinate reductase: dapB.
(5) 2,3,4,5-Tetrahydrodipicolinate <=> LL-2,6-Diaminoheptanedioate. LL-2,6-Diaminoheptanedioate + 2-Oxoglutarate <=> 2,3,4,5-Tetrahydrodipicolinate + L-Glutamate + H2O (R07613, EC 2.6.1.83). Catalysed by LL-diaminopimelate aminotransferase: dapL (AREALGSMS7_02473).
(6) LL-2,6-Diaminoheptanedioate <=> meso-2,6-Diaminoheptanedioate (R02735, EC 5.1.1.7). Catalysed by diaminopimelate epimerase: dapF (AREALGSMS7_04680).
(7) meso-2,6-Diaminoheptanedioate => L-Lysine. meso-2,6-Diaminoheptanedioate <=> L-Lysine + CO2 (R00451, EC 4.1.1.20). Catalysed by diaminopimelate decarboxylase: lysA (AREALGSMS7_03331).

## Lysine biosynthesis, succinyl-DAP pathway, aspartate => lysine (module M00016, partly present)
(1) L-Aspartate => 4-Phospho-L-aspartate. Reaction R00480 (lysC, AREALGSMS7_00364, AREALGSMS7_02875), as in step 1 of module M00527.
(2) 4-Phospho-L-aspartate => L-Aspartate 4-semialdehyde. Reaction R02291 (asd), as in step 2 of module M00527.
(3) L-Aspartate 4-semialdehyde => (2S,4S)-4-Hydroxy-2,3,4,5-tetrahydrodipicolinate. Reaction R10147 (AREALGSMS7_01171, AREALGSMS7_01292, AREALGSMS7_01908, AREALGSMS7_04654), as in step 3 of module M00527.
(4) (2S,4S)-4-Hydroxy-2,3,4,5-tetrahydrodipicolinate => 2,3,4,5-Tetrahydrodipicolinate. Reaction R04198 (dapB), as in step 4 of module M00527. Alternatively: Reaction R04199 (dapB), as in step 4 of module M00527.
(5) 2,3,4,5-Tetrahydrodipicolinate => N-Succinyl-2-L-amino-6-oxoheptanedioate. Succinyl-CoA + 2,3,4,5-Tetrahydrodipicolinate + H2O <=> CoA + N-Succinyl-2-L-amino-6-oxoheptanedioate (R04365, EC 2.3.1.117). Catalysed by 2,3,4,5-tetrahydropyridine-2,6-dicarboxylate N-succinyltransferase: dapD (AREALGSMS7_03351).
(6) N-Succinyl-2-L-amino-6-oxoheptanedioate <=> N-Succinyl-LL-2,6-diaminoheptanedioate. N-Succinyl-LL-2,6-diaminoheptanedioate + 2-Oxoglutarate <=> N-Succinyl-2-L-amino-6-oxoheptanedioate + L-Glutamate (R04475, EC 2.6.1.17). Catalysed by acetylornithine/N-succinyldiaminopimelate aminotransferase: AREALGSMS7_00806, AREALGSMS7_04859.
(7) N-Succinyl-LL-2,6-diaminoheptanedioate => LL-2,6-Diaminoheptanedioate. Reaction R02734. No gene is listed for this step.
(8) LL-2,6-Diaminoheptanedioate <=> meso-2,6-Diaminoheptanedioate. Reaction R02735 (dapF), as in step 6 of module M00527.
(9) meso-2,6-Diaminoheptanedioate => L-Lysine. Reaction R00451 (lysA), as in step 7 of module M00527.

## Further reactions
- meso-2,6-Diaminoheptanedioate => UDP-N-acetylmuramoyl-L-alanyl-gamma-D-glutamyl-meso-2,6-diaminopimelate. ATP + UDP-N-acetylmuramoyl-L-alanyl-D-glutamate + meso-2,6-Diaminoheptanedioate <=> ADP + Orthophosphate + UDP-N-acetylmuramoyl-L-alanyl-gamma-D-glutamyl-meso-2,6-diaminopimelate (R02788, EC 6.3.2.13). Catalysed by UDP-N-acetylmuramoyl-L-alanyl-D-glutamate--2,6-diaminopimelate ligase: murE (AREALGSMS7_02501).
- UDP-N-acetylmuramoyl-L-alanyl-gamma-D-glutamyl-meso-2,6-diaminopimelate => UDP-N-acetylmuramoyl-L-alanyl-D-glutamyl-6-carboxy-L-lysyl-D-alanyl-D-alanine. ATP + UDP-N-acetylmuramoyl-L-alanyl-gamma-D-glutamyl-meso-2,6-diaminopimelate + D-Alanyl-D-alanine <=> ADP + Orthophosphate + UDP-N-acetylmuramoyl-L-alanyl-D-glutamyl-6-carboxy-L-lysyl-D-alanyl-D-alanine (R04617, EC 6.3.2.10). Catalysed by UDP-N-acetylmuramoyl-tripeptide--D-alanyl-D-alanine ligase: murF (AREALGSMS7_00425).
- L-Homoserine <=> L-Aspartate 4-semialdehyde. L-Homoserine + NAD+ <=> L-Aspartate 4-semialdehyde + NADH + H+ (R01773, EC 1.1.1.3). Catalysed by bifunctional aspartokinase / homoserine dehydrogenase 1: AREALGSMS7_00364, AREALGSMS7_02875.
- L-Homoserine <=> L-Aspartate 4-semialdehyde. L-Homoserine + NADP+ <=> L-Aspartate 4-semialdehyde + NADPH + H+ (R01775, EC 1.1.1.3). Catalysed by bifunctional aspartokinase / homoserine dehydrogenase 1: AREALGSMS7_00364, AREALGSMS7_02875.

## Compounds on the reference map, across all species
Acetyl-CoA; 2-Oxoglutarate; L-Lysine; L-Aspartate; L-Homoserine; 2-Oxoadipate; L-Aspartate 4-semialdehyde; N6-(L-1,3-Dicarboxypropyl)-L-lysine; LL-2,6-Diaminoheptanedioate; meso-2,6-Diaminoheptanedioate; L-2-Aminoadipate; (R)-2-Hydroxybutane-1,2,4-tricarboxylate; 4-Phospho-L-aspartate; L-2-Amino-6-oxoheptanedioate; 2,3,4,5-Tetrahydrodipicolinate; (Z)-But-1-ene-1,2,4-tricarboxylate; L-2-Aminoadipate 6-semialdehyde; N6-Acetyl-LL-2,6-diaminoheptanedioate; N-Succinyl-LL-2,6-diaminoheptanedioate; N-Succinyl-2-L-amino-6-oxoheptanedioate; UDP-N-acetylmuramoyl-L-alanyl-gamma-D-glutamyl-meso-2,6-diaminopimelate; UDP-N-acetylmuramoyl-L-alanyl-D-glutamyl-6-carboxy-L-lysyl-D-alanyl-D-alanine; alpha-Aminoadipoyl-S-acyl enzyme; N-Acetyl-L-2-amino-6-oxopimelate; L-2-Aminoadipate adenylate; Homoisocitrate; L-Pyrrolysine; LysW-gamma-L-alpha-aminoadipate; LysW-gamma-L-alpha-aminoadipyl 6-phosphate; LysW-gamma-L-alpha-aminoadipate 6-semialdehyde; LysW-gamma-L-lysine; (2S,4S)-4-Hydroxy-2,3,4,5-tetrahydrodipicolinate; (2R,3R)-3-Methylornithine; (2R,3R)-3-Methylornithinyl-N6-lysine; (2R,3R)-3-Methylglutamyl-5-semialdehyde-N6-lysine

## Modules complete in this genome
- Lysine biosynthesis, DAP aminotransferase pathway, aspartate => lysine (M00527)

## Related pathways
- Glycolysis / Gluconeogenesis; Citrate cycle (TCA cycle); Alanine, aspartate and glutamate metabolism; Glycine, serine and threonine metabolism; Lysine degradation; Peptidoglycan biosynthesis; Pyruvate metabolism
